A KEGG organism pathway
Organism: Halomonas elongata (Prokaryotes > Bacteria > other Gammaproteobacteria > Halomonas)
Projected from a reference pathway through KEGG orthologs, so not all of it need apply to this organism.

Reactions
Benzoyl phosphate => Benzoate. Benzoyl phosphate + H2O <=> Benzoate + Orthophosphate (R01421, EC 3.6.1.7). Catalysed by acylphosphatase: acyP (HELO_2553).
Vanillate => 3,4-Dihydroxybenzoate. Vanillate + Oxygen + NADH + H+ <=> 3,4-Dihydroxybenzoate + NAD+ + H2O + Formaldehyde (R05274, EC 1.14.13.82). Catalysed by vanillate monooxygenase: vanA (HELO_3940); vanillate monooxygenase ferredoxin subunit: HELO_3941.
(S)-4-Hydroxymandelate => 4-Hydroxyphenylglyoxylate. (S)-4-Hydroxymandelate + Acceptor <=> 4-Hydroxyphenylglyoxylate + Reduced acceptor (R04160, EC 1.1.99.31). Catalysed by (S)-mandelate dehydrogenase: HELO_1144.
4-Hydroxyphenylglyoxylate => 4-Hydroxybenzaldehyde. 4-Hydroxyphenylglyoxylate <=> 4-Hydroxybenzaldehyde + CO2 (R02672, EC 4.1.1.7). Catalysed by benzoylformate decarboxylase: mdlC (HELO_3934).
(S)-Mandelate => alpha-Oxo-benzeneacetic acid. (S)-Mandelate + FMN <=> alpha-Oxo-benzeneacetic acid + Reduced FMN (R07664, EC 1.1.99.31). Catalysed by (S)-mandelate dehydrogenase: HELO_1144.
alpha-Oxo-benzeneacetic acid => Benzaldehyde. alpha-Oxo-benzeneacetic acid <=> Benzaldehyde + CO2 (R01764, EC 4.1.1.7). Catalysed by benzoylformate decarboxylase: mdlC.
Phenol => 4-Hydroxybenzoate. 4-Hydroxybenzoate <=> Phenol + CO2 (R01238, EC 4.1.1.61). Catalysed by flavin prenyltransferase: ubiX (HELO_2188).
Benzamide => Benzoate. Benzamide + H2O <=> Benzoate + Ammonia (R05590, EC 3.5.1.4). Catalysed by amidase: HELO_2947, HELO_4085.

Compounds on the reference map, across all species
Catechol; Anthranilate; Phenol; 4-Hydroxybenzoate; Benzoate; 2,3-Dihydroxybenzoate; 3,4-Dihydroxybenzoate; Benzaldehyde; Aniline; p-Benzoquinone; Benzoyl-CoA; Hydroquinone; 4-Aminobenzoate; 3-Hydroxyanthranilate; 4-Hydroxybenzaldehyde; 4-Hydroxy-3-methoxy-benzaldehyde; 4-Nitrophenol; Crotonoyl-CoA; 1,2,3-Trihydroxybenzene; (S)-3-Hydroxybutanoyl-CoA; Gallate; o-Methoxyphenol; (R)-Mandelate; (S)-Mandelate; 2-Aminophenol; alpha-Oxo-benzeneacetic acid; Phloroglucinol; 2-Maleylacetate; 4-Nitrocatechol; Anthraniloyl-CoA; 4-Hydroxyaniline; Hydroxylaminobenzene; Phenolic phosphate; Benzene-1,2,4-triol; 4-Hydroxybenzoyl-CoA; (S)-4-Hydroxymandelate; 4-Nitrophenyl phosphate; 4-Hydroxyphenylglyoxylate; 2-Pyrone-4,6-dicarboxylate; 2-Aminomuconate semialdehyde; (1E)-4-Oxobut-1-ene-1,2,4-tricarboxylate; 4-Carboxy-2-hydroxymuconate semialdehyde; 2-Amino-5-oxocyclohex-1-enecarbonyl-CoA; 3-O-Methylgallate; Benzoyl phosphate; Vanillyl alcohol; 4-Aminobenzenesulfonate; Terephthalate; Parathion; Aminoparathion; Paraoxon; Diethylthiophosphoric acid; Diethylphosphoric acid; Vanillate; 4-Carboxy-4'-sulfoazobenzene; 4-Sulfocatechol; 3-Sulfomuconate; 4-Sulfolactone; Dihydrophloroglucinol; Nitrobenzene; Nitrosobenzene; 2-Hydroxy-1,4-benzoquinone; (R)-Mandelamide; 1,4-Cyclohexanedione; Benzonitrile; Benzamide; Syringic acid; 3-Nitrophenol; 3-Hydroxyaminophenol; Aminohydroquinone; Phenylboronic acid; o-Nitrobenzoate; o-Hydroxylaminobenzoate; Cyclopropanecarboxylate; Cyclopropanecarboxyl-CoA; 3-Hydroxy-5-oxohexanoate; 3-Hydroxy-5-oxohexanoyl-CoA; Thiobenzamide; Thiobenzamide S-oxide; Thiobenzamide S,S-dioxide; 5-Carboxyvanillic acid; 4-Carboxy-2-hydroxy-6-methoxy-6-oxohexa-2,4-dienoate; 5,5'-Dehydrodivanillate; 2,2',3-Trihydroxy-3'-methoxy-5,5'-dicarboxybiphenyl; 4-[2-(5-Carboxy-2-hydroxy-3-methoxyphenyl)-2-oxoethylidene]-2-hydroxy-2-pentenedioate; 4-Aminocatechol; 4-Nitrobenzoate; 4-Hydroxylaminobenzoate

The pathway described above: Aminobenzoate degradation - Halomonas elongata
KEGG pathway hel00627
Class: Metabolism > Xenobiotics biodegradation and metabolism

Related pathways
Benzoate degradation; Tryptophan metabolism
